# RTN1
Organism: Homo sapiens
Evidence: text mining, prediction, high-throughput screens or automatic expansion of pathway diagrams; not curated as such by hand
Identifier: Q16799
Protein name: Reticulon-1

Text-mined or predicted regulation:
AR (Androgen receptor) regulates transcription of RTN1 [HTRIdb, ReMap, DoRothEA confidence D; PMID 20610535]
HIF1A (Hypoxia-inducible factor 1-alpha) regulates transcription of RTN1 [PAZAR, DoRothEA confidence D; PMID 21447827]
Transcription factors without a cited paper, each regulates transcription of RTN1: AHR, BMAL1, CLOCK, GATA6, MEIS1, NCOA3, PAX6, PCGF2, POU4F2, XBP1 [ReMap, DoRothEA confidence D]; CTCF, E2F1, ESR1, FOXA1, HNF4A, SPI1, TP53 [PAZAR, DoRothEA confidence D]; GATA2 [HOCOMOCO, PAZAR, DoRothEA confidence C]; MAFB, PDX1 [JASPAR, ReMap, DoRothEA confidence C]